One subsystem of EMBL GEMs Tepidibacillus decaturensis Z9, a genome-scale metabolic model of Tepidibacillus decaturensis Z9: 3 reactions and 3 genes.
The model file names no subsystems; reactions are grouped by the subsystem or pathway that their identifiers have in BiGG, VMH, KEGG or MetaCyc, so a group may be only a fragment of its pathway.

reaction | equation | compartment | EC | gene rule | PMID
L-alanine dehydrogenase | L-Alanine + H2O + Nicotinamide adenine dinucleotide => H+ + Nicotinamide adenine dinucleotide - reduced + Ammonium + Pyruvate | cytosol | 1.4.1.1 | WP_068723731.1 | -
Glutamate synthase (Ferredoxin) | 2-Oxoglutarate + L-Glutamine + 2 H+ + Ferredoxin (reduced form 4:2) => 2 L-Glutamate + Ferredoxin (oxidized form 4:2) | cytosol | - | WP_068722529.1 | -
Ornithine transacetylase | N2-Acetyl-L-ornithine + L-Glutamate <=> N-Acetyl-L-glutamate + Ornithine | cytosol | 2.3.1.35 | WP_068726172.1 | -

Subsystem: Amino Acid Metabolism